# Dioxin degradation - Streptomyces griseochromogenes
KEGG pathway sgs00621
Organism: Streptomyces griseochromogenes (Prokaryotes > Bacteria > Actinomycetota > Streptomyces)
The steps and any description are KEGG's general ones. This genome's genes are matched to them by orthology.
Class: Metabolism > Xenobiotics biodegradation and metabolism

Dioxins and dioxin-like compounds, including PCDDs, PCDFs and PCBs, are persistent organic pollutants (POPs) that are resistant to environmental degradation. However, POPs can be degraded by certain microorganisms with acquisition of a novel set of enzymes, such as biphenyl degradation by Paraburkholderia xenovorans LB400 involving four novel enzymes encoded in operon-like structures. DDT, another POP, and carbazol are also known to be degraded in similar pathways.

Reactions:
* 2-Hydroxy-2,4-pentadienoate => 4-Hydroxy-2-oxopentanoate. 2-Hydroxy-2,4-pentadienoate + H2O <=> 4-Hydroxy-2-oxopentanoate (R02601, EC 4.2.1.80). Catalysed by 2-keto-4-pentenoate hydratase: AVL59_29435.
* 4-Hydroxy-2-oxopentanoate => Pyruvate + Acetaldehyde. Acetaldehyde + Pyruvate <=> 4-Hydroxy-2-oxopentanoate (R00750, EC 4.1.3.39). Catalysed by 4-hydroxy 2-oxovalerate aldolase: AVL59_31620.
* 2-Hydroxymuconate <=> gamma-Oxalocrotonate (R03966, EC 5.3.2.6). Catalysed by 4-oxalocrotonate tautomerase: AVL59_12845, AVL59_18260.
